Carbon fixation in photosynthetic organisms - Desulfofustis limnaeus
KEGG pathway dlm00710
Organism: Desulfofustis limnaeus (Prokaryotes > Bacteria > Thermodesulfobacteriota > Desulfofustis)
Derived from the reference map by orthology, which does not show that the pathway is active here.
Class: Metabolism > Energy metabolism

## CAM (Crassulacean acid metabolism), light (module M00169, complete in this genome)
Step 1: (S)-Malate <=> Pyruvate + CO2. (S)-Malate + NADP+ <=> Pyruvate + CO2 + NADPH + H+ (R00216, EC 1.1.1.40). Catalysed by malate dehydrogenase (oxaloacetate-decarboxylating)(NADP+): maeB (DPPLL_23010).
Step 2: Pyruvate => Phosphoenolpyruvate. ATP + Pyruvate + Orthophosphate <=> AMP + Phosphoenolpyruvate + Diphosphate (R00206, EC 2.7.9.1). Catalysed by pyruvate, orthophosphate dikinase: DPPLL_20770.

## Reductive pentose phosphate cycle (Calvin cycle) (module M00165, partly present)
Step 1: CO2 + D-Ribulose 1,5-bisphosphate => 3-Phospho-D-glycerate. Reaction R00024. No gene is listed for this step.
Step 2: 3-Phospho-D-glycerate => 3-Phospho-D-glyceroyl phosphate. ATP + 3-Phospho-D-glycerate <=> ADP + 3-Phospho-D-glyceroyl phosphate (R01512, EC 2.7.2.3). Catalysed by phosphoglycerate kinase: pgk (DPPLL_29270).
Step 3: 3-Phospho-D-glyceroyl phosphate => D-Glyceraldehyde 3-phosphate. D-Glyceraldehyde 3-phosphate + Orthophosphate + NAD+ <=> 3-Phospho-D-glyceroyl phosphate + NADH + H+ (R01061, EC 1.2.1.12). Catalysed by glyceraldehyde 3-phosphate dehydrogenase (phosphorylating): DPPLL_01440, DPPLL_29290.
Step 4: D-Glyceraldehyde 3-phosphate <=> Glycerone phosphate (R01015, EC 5.3.1.1). Catalysed by triosephosphate isomerase (TIM): tpiA (DPPLL_01000), tpi (DPPLL_29260).
Step 5: D-Glyceraldehyde 3-phosphate + Glycerone phosphate => D-Fructose 1,6-bisphosphate. D-Fructose 1,6-bisphosphate <=> Glycerone phosphate + D-Glyceraldehyde 3-phosphate (R01068, EC 4.1.2.13). Catalysed by fructose-bisphosphate aldolase, class II: DPPLL_18860.
Step 6: D-Fructose 1,6-bisphosphate => D-Fructose 6-phosphate. D-Fructose 1,6-bisphosphate + H2O <=> D-Fructose 6-phosphate + Orthophosphate (R00762, EC 3.1.3.11). Catalysed by fructose-1,6-bisphosphatase III: fbp (DPPLL_18720).
Step 7: D-Fructose 6-phosphate + D-Glyceraldehyde 3-phosphate => D-Erythrose 4-phosphate + D-Xylulose 5-phosphate. Reaction R01067. No gene is listed for this step.
Step 8: D-Erythrose 4-phosphate + Glycerone phosphate => Sedoheptulose 1,7-bisphosphate. Sedoheptulose 1,7-bisphosphate <=> Glycerone phosphate + D-Erythrose 4-phosphate (R01829, EC 4.1.2.13). Catalysed by fructose-bisphosphate aldolase, class II: DPPLL_18860.
Step 9: From the product of step 7: D-Erythrose 4-phosphate + D-Fructose 6-phosphate => Sedoheptulose 7-phosphate + D-Glyceraldehyde 3-phosphate. Sedoheptulose 7-phosphate + D-Glyceraldehyde 3-phosphate <=> D-Erythrose 4-phosphate + D-Fructose 6-phosphate (R08575, EC 2.2.1.2). Catalysed by transaldolase: tal (DPPLL_35420).
Step 10: From the product of step 8: Sedoheptulose 1,7-bisphosphate => Sedoheptulose 7-phosphate. Reaction R01845. No gene is listed for this step.
Step 11: Sedoheptulose 7-phosphate + D-Glyceraldehyde 3-phosphate => D-Ribose 5-phosphate + D-Xylulose 5-phosphate. Reaction R01641. No gene is listed for this step.
Step 12: D-Ribose 5-phosphate <=> D-Ribulose 5-phosphate (R01056, EC 5.3.1.6). Catalysed by ribose 5-phosphate isomerase B: rpiB (DPPLL_10910).
Step 13: From the product of step 11: D-Xylulose 5-phosphate => D-Ribulose 5-phosphate. D-Ribulose 5-phosphate <=> D-Xylulose 5-phosphate (R01529, EC 5.1.3.1). Catalysed by ribulose-phosphate 3-epimerase: rpe (DPPLL_01080).
Step 14: D-Ribulose 5-phosphate => D-Ribulose 1,5-bisphosphate. Reaction R01523. No gene is listed for this step.

## Further reactions
  Oxaloacetate => (S)-Malate. (S)-Malate + NAD+ <=> Oxaloacetate + NADH + H+ (R00342, EC 1.1.1.37). Catalysed by malate dehydrogenase: mdh (DPPLL_24640).

## Modules complete in this genome
  CAM (Crassulacean acid metabolism), light (M00169)
